Organism: Natrinema saccharevitans. Proteins placed by automatic annotation (unreviewed entries).

Sub-pathway: XMP from IMP
Step 1 of 1: IMP dehydrogenase (EC 1.1.1.205). Genes: guaB (A6E15_08320, A0A1S8AXA9)
  IMP + NAD(+) + H2O = XMP + NADH + H(+) [RHEA:11708]

Pathway: XMP biosynthesis via de novo pathway (purine metabolism) in Natrinema saccharevitans.
